Organism: Vaccinium macrocarpon
Source: MapMan bin assignment (PLAZA 5.0)

Genes assigned to this bin (4):
vmacro05376, vmacro10813, vmacro11407, vmacro13234

MapMan bin: Phytohormone action > ethylene > biosynthesis > 1-aminocyclopropane-1-carboxylate (ACC) synthase
Identifier: 11.5.1.1
Parent bin: Phytohormone action > ethylene > biosynthesis
